Pathway: Amino sugar and nucleotide sugar metabolism - Pseudoxanthomonas sp. SE1
KEGG pathway psse00520
Organism: Pseudoxanthomonas sp. SE1 (Prokaryotes > Bacteria > other Gammaproteobacteria > Pseudoxanthomonas)
Derived from the reference map by orthology, which does not show that the pathway is active here.
Only part of this genome's gene assignments is listed here.
Class: Metabolism > Glycan biosynthesis and metabolism

UDP-MurNAc biosynthesis, Fru-6P => UDP-MurNAc (module M00995, complete in this genome)
1) D-Fructose 6-phosphate => D-Glucosamine 6-phosphate. L-Glutamine + D-Fructose 6-phosphate <=> L-Glutamate + D-Glucosamine 6-phosphate (R00768, EC 2.6.1.16). Catalysed by glutamine---fructose-6-phosphate transaminase (isomerizing): OY559_01200, glmS (OY559_18085).
2) D-Glucosamine 6-phosphate <=> alpha-D-Glucosamine 1-phosphate. alpha-D-Glucosamine 1-phosphate <=> D-Glucosamine 6-phosphate (R02060, EC 5.4.2.10). Catalysed by phosphoglucosamine mutase: glmM (OY559_12705).
3) alpha-D-Glucosamine 1-phosphate => N-Acetyl-alpha-D-glucosamine 1-phosphate. Acetyl-CoA + alpha-D-Glucosamine 1-phosphate <=> CoA + N-Acetyl-alpha-D-glucosamine 1-phosphate (R05332, EC 2.3.1.157). Catalysed by bifunctional UDP-N-acetylglucosamine pyrophosphorylase / glucosamine-1-phosphate N-acetyltransferase: glmU (OY559_18125).
4) N-Acetyl-alpha-D-glucosamine 1-phosphate => UDP-N-acetyl-alpha-D-glucosamine. UTP + N-Acetyl-alpha-D-glucosamine 1-phosphate <=> Diphosphate + UDP-N-acetyl-alpha-D-glucosamine (R00416, EC 2.7.7.23). Catalysed by bifunctional UDP-N-acetylglucosamine pyrophosphorylase / glucosamine-1-phosphate N-acetyltransferase: glmU.
5) UDP-N-acetyl-alpha-D-glucosamine => UDP-N-acetyl-3-(1-carboxyvinyl)-D-glucosamine. Phosphoenolpyruvate + UDP-N-acetyl-alpha-D-glucosamine <=> UDP-N-acetyl-3-(1-carboxyvinyl)-D-glucosamine + Orthophosphate (R00660, EC 2.5.1.7). Catalysed by UDP-N-acetylglucosamine 1-carboxyvinyltransferase: murA (OY559_04465).
6) UDP-N-acetyl-3-(1-carboxyvinyl)-D-glucosamine => UDP-N-acetylmuramate. UDP-N-acetylmuramate + NAD+ <=> UDP-N-acetyl-3-(1-carboxyvinyl)-D-glucosamine + NADH + H+ (R03191, EC 1.3.1.98). Catalysed by UDP-N-acetylmuramate dehydrogenase: murB (OY559_07745). Alternatively: UDP-N-acetylmuramate + NADP+ <=> UDP-N-acetyl-3-(1-carboxyvinyl)-D-glucosamine + NADPH + H+ (R03192, EC 1.3.1.98). Catalysed by UDP-N-acetylmuramate dehydrogenase: murB.

UDP-MurNAc biosynthesis, anhMurNAc => UDP-MurNAc (module M00996, complete in this genome)
1) 1,6-Anhydro-N-acetyl-beta-muramate => N-Acetylmuramic acid 6-phosphate. ATP + 1,6-Anhydro-N-acetyl-beta-muramate + H2O <=> ADP + N-Acetylmuramic acid 6-phosphate (R12755, EC 2.7.1.170). Catalysed by anhydro-N-acetylmuramic acid kinase: OY559_01955.
2) N-Acetylmuramic acid 6-phosphate => N-Acetylmuramate. N-Acetylmuramic acid 6-phosphate + H2O <=> N-Acetylmuramate + Orthophosphate (R11785, EC 3.1.3.105). Catalysed by N-acetyl-D-muramate 6-phosphate phosphatase: OY559_08010.
3) N-Acetylmuramate => N-Acetylmuramic acid alpha-1-phosphate. N-Acetylmuramate + ATP <=> N-Acetylmuramic acid alpha-1-phosphate + ADP (R11024, EC 2.7.1.221). Catalysed by N-acetylmuramate 1-kinase: OY559_04525.
4) N-Acetylmuramic acid alpha-1-phosphate => UDP-N-acetylmuramate. N-Acetylmuramic acid alpha-1-phosphate + UTP <=> UDP-N-acetylmuramate + Diphosphate (R11025, EC 2.7.7.99). Catalysed by N-acetyl-alpha-D-muramate 1-phosphate uridylyltransferase: OY559_04520.

UDP-Glc biosynthesis, Glc => UDP-Glc (module M00549, complete in this genome)
1) alpha-D-Glucose => alpha-D-Glucose 6-phosphate. ATP + alpha-D-Glucose <=> ADP + alpha-D-Glucose 6-phosphate (R01786, EC 2.7.1.2). Catalysed by glucokinase: OY559_01185, OY559_10540, glk (OY559_11745), OY559_17560.
2) alpha-D-Glucose 6-phosphate <=> D-Glucose 1-phosphate. D-Glucose 1-phosphate <=> alpha-D-Glucose 6-phosphate (R00959, EC 5.4.2.2). Catalysed by phosphomannomutase / phosphoglucomutase: OY559_01925.
3) D-Glucose 1-phosphate <=> UDP-glucose. UTP + D-Glucose 1-phosphate <=> Diphosphate + UDP-glucose (R00289, EC 2.7.7.9). Catalysed by UTP--glucose-1-phosphate uridylyltransferase: galU (OY559_10840).

GDP-Man biosynthesis, Fru-6P => GDP-Man (module M01000, complete in this genome)
1) D-Fructose 6-phosphate <=> D-Mannose 6-phosphate. D-Mannose 6-phosphate <=> D-Fructose 6-phosphate (R00772, EC 5.3.1.8). Catalysed by mannose-1-phosphate guanylyltransferase / mannose-6-phosphate isomerase: OY559_04530.
2) D-Mannose 6-phosphate <=> D-Mannose 1-phosphate (R01818, EC 5.4.2.8). Catalysed by phosphomannomutase / phosphoglucomutase: OY559_01925.
3) D-Mannose 1-phosphate <=> GDP-mannose. GTP + D-Mannose 1-phosphate <=> Diphosphate + GDP-mannose (R00885, EC 2.7.7.13). Catalysed by mannose-1-phosphate guanylyltransferase / mannose-6-phosphate isomerase: OY559_04530.

UDP-GlcA/GalA biosynthesis, UDP-Glc => UDP-GlcA => UDP-GalA (module M00999, complete in this genome)
1) UDP-glucose => UDP-glucuronate. UDP-glucose + H2O + 2 NAD+ <=> UDP-glucuronate + 2 NADH + 2 H+ (R00286, EC 1.1.1.22). Catalysed by UDPglucose 6-dehydrogenase: OY559_08970.
2) UDP-glucuronate <=> UDP-D-galacturonate (R01385, EC 5.1.3.6). Catalysed by UDP-glucuronate 4-epimerase: OY559_13090.

Further reactions
* UDP-glucuronate => UDP-D-xylose. UDP-glucuronate <=> UDP-D-xylose + CO2 (R01384, EC 4.1.1.35). Catalysed by UDP-glucuronate decarboxylase: OY559_02190.
* UDP-glucose <=> UDP-alpha-D-galactose (R00291, EC 5.1.3.2). Catalysed by UDP-glucose 4-epimerase: galE (OY559_13080).
* Chitin => N-Acetyl-D-glucosamine. Chitin + H2O <=> N-Acetyl-D-glucosamine + Chitin (R01206, EC 3.2.1.14). Catalysed by chitinase: OY559_00210.
* N-Acetyl-D-glucosamine 6-phosphate => D-Glucosamine 6-phosphate. N-Acetyl-D-glucosamine 6-phosphate + H2O <=> D-Glucosamine 6-phosphate + Acetate (R02059, EC 3.5.1.25). Catalysed by N-acetylglucosamine-6-phosphate deacetylase: nagA (OY559_01205).
* N-Acetyl-D-glucosamine => N-Acetyl-alpha-D-glucosamine 1-phosphate. N-Acetyl-D-glucosamine + ATP <=> N-Acetyl-alpha-D-glucosamine 1-phosphate + ADP (R08968, EC 2.7.1.162, 2.7.1.-). Catalysed by N-acetylmuramate 1-kinase: OY559_04525.
* Chitin => Chitobiose. Chitin + H2O <=> Chitobiose + Chitin (R02334, EC 3.2.1.14). Catalysed by chitinase: OY559_00210.
* Chitobiose => N-Acetyl-D-glucosamine. Chitobiose + H2O <=> 2 N-Acetyl-D-glucosamine (R00022, EC 3.2.1.52). Catalysed by beta-N-acetylhexosaminidase: nagZ (OY559_07565); hexosaminidase: OY559_01170.
* alpha-D-Glucose 6-phosphate <=> beta-D-Fructose 6-phosphate (R02740, EC 5.3.1.9). Catalysed by glucose-6-phosphate isomerase: pgi (OY559_12920).
* alpha-D-Glucose 6-phosphate <=> D-Fructose 6-phosphate (R13199, EC 5.3.1.9). Catalysed by glucose-6-phosphate isomerase: pgi.
* D-Glucose 1-phosphate => dTDP-glucose. dTTP + D-Glucose 1-phosphate <=> Diphosphate + dTDP-glucose (R02328, EC 2.7.7.24). Catalysed by glucose-1-phosphate thymidylyltransferase: rfbA (OY559_04780).
* 1,4-beta-D-Xylan => D-Xylose. D-Xylose + 1,4-beta-D-Xylan <=> 1,4-beta-D-Xylan + H2O (R01433, EC 3.2.1.37). Catalysed by xylan 1,4-beta-xylosidase: OY559_09760, OY559_17875, OY559_17880.
* D-Mannose => D-Mannose 6-phosphate. Protein N(pi)-phospho-L-histidine + D-Mannose <=> Protein histidine + D-Mannose 6-phosphate (R02630, EC 2.7.1.191). Catalysed by mannose PTS system EIIA component: OY559_04405.
* D-Fructose => D-Fructose 6-phosphate. ATP + D-Fructose <=> ADP + D-Fructose 6-phosphate (R00760, EC 2.7.1.4). Catalysed by fructokinase: OY559_17505.

Modules complete in this genome
* UDP-Glc biosynthesis, Glc => UDP-Glc (M00549)
* UDP-GlcNAc biosynthesis, prokaryotes, Fru-6P => UDP-GlcNAc (M00909)
* UDP-MurNAc biosynthesis, Fru-6P => UDP-MurNAc (M00995)
* UDP-GlcA/GalA biosynthesis, UDP-Glc => UDP-GlcA => UDP-GalA (M00999)
* UDP-MurNAc biosynthesis, anhMurNAc => UDP-MurNAc (M00996)
* GDP-Man biosynthesis, Fru-6P => GDP-Man (M01000)
